Organism: Canis lupus familiaris

Ligands in cell-cell communication lists:
1. SEMA3D: listed by ConnectomeDB2025; inferred from the human pair; PMID 38628398
2. SEMA3E: listed by ConnectomeDB2025; inferred from the human pair; PMID 38628398
3. SEMA4A: listed by ConnectomeDB2025; inferred from the human pair; PMID 20043131
4. SEMA5A: listed by ConnectomeDB2025; inferred from the human pair; PMID 15218527

Receptor: PLXNB3